Pyridoxal 5'-phosphate biosynthesis in Tenuibacillus multivorans

Class: Cofactor biosynthesis. Proteins placed by automatic annotation (unreviewed entries).

Member: pyridoxal 5'-phosphate synthase (glutamine hydrolyzing) (EC 4.3.3.6). Genes: pdxS (SAMN05216498_0604, A0A1G9W5P0)
  aldehydo-D-ribose 5-phosphate + D-glyceraldehyde 3-phosphate + L-glutamine = pyridoxal 5'-phosphate + L-glutamate + phosphate + 3 H2O + H(+) [RHEA:31507]
Member: pyridoxal 5'-phosphate synthase (glutamine hydrolyzing) (EC 4.3.3.6); glutaminase (EC 3.5.1.2). Genes: pdxT (SAMN05216498_0603, A0A1G9W5M9)
  aldehydo-D-ribose 5-phosphate + D-glyceraldehyde 3-phosphate + L-glutamine = pyridoxal 5'-phosphate + L-glutamate + phosphate + 3 H2O + H(+) [RHEA:31507]
  L-glutamine + H2O = L-glutamate + NH4(+) [RHEA:15889]
